Aminobenzoate degradation - Billgrantia tianxiuensis
KEGG pathway htx00627
Organism: Billgrantia tianxiuensis (Prokaryotes > Bacteria > other Gammaproteobacteria > Billgrantia)
The steps and any description are KEGG's general ones. This genome's genes are matched to them by orthology.
Only part of this genome's gene assignments is listed here.
Class: Metabolism > Xenobiotics biodegradation and metabolism

[Reactions]
* Anthranilate => Anthraniloyl-CoA. ATP + Anthranilate + CoA <=> AMP + Diphosphate + Anthraniloyl-CoA (R00982, EC 6.2.1.32). Catalysed by 2-aminobenzoate-CoA ligase: EKK97_17045.
* Benzoyl phosphate => Benzoate. Benzoyl phosphate + H2O <=> Benzoate + Orthophosphate (R01421, EC 3.6.1.7). Catalysed by acylphosphatase: EKK97_12100.
* 4-Hydroxy-3-methoxy-benzaldehyde => Vanillate. 4-Hydroxy-3-methoxy-benzaldehyde + NAD+ + H2O <=> Vanillate + NADH + H+ (R05699, EC 1.2.1.67). Catalysed by vanillin dehydrogenase: EKK97_21385.
* Vanillate => 3,4-Dihydroxybenzoate. Vanillate + Oxygen + NADH + H+ <=> 3,4-Dihydroxybenzoate + NAD+ + H2O + Formaldehyde (R05274, EC 1.14.13.82). Catalysed by vanillate monooxygenase: EKK97_21215; vanillate monooxygenase ferredoxin subunit: EKK97_21220.
* Phenol => 4-Hydroxybenzoate. 4-Hydroxybenzoate <=> Phenol + CO2 (R01238, EC 4.1.1.61). Catalysed by flavin prenyltransferase: EKK97_14625.
* Benzamide => Benzoate. Benzamide + H2O <=> Benzoate + Ammonia (R05590, EC 3.5.1.4). Catalysed by amidase: EKK97_16895, EKK97_21060.
* 3-Hydroxy-5-oxohexanoate => 3-Hydroxy-5-oxohexanoyl-CoA. 3-Hydroxy-5-oxohexanoate + Acetyl-CoA <=> 3-Hydroxy-5-oxohexanoyl-CoA + Acetate (R07832, EC 2.8.3.8). Catalysed by acetate CoA/acetoacetate CoA-transferase alpha subunit: EKK97_08305.
